Organism: Domibacillus mangrovi. Proteins placed by automatic annotation (unreviewed entries).

Sub-pathway: D-glyceraldehyde 3-phosphate and acetaldehyde from 2-deoxy-alpha-D-ribose 1-phosphate
Step 2 of 2: deoxyribose-phosphate aldolase (EC 4.1.2.4). Genes: deoC (BLL40_01655, A0A1Q5P7S3)
  2-deoxy-D-ribose 5-phosphate = D-glyceraldehyde 3-phosphate + acetaldehyde [RHEA:12821]

Pathway: 2-deoxy-D-ribose 1-phosphate degradation (carbohydrate degradation) in Domibacillus mangrovi.
